# Phosphonate and phosphinate metabolism - Methylobacterium mesophilicum
KEGG pathway mmes00440
Organism: Methylobacterium mesophilicum (Prokaryotes > Bacteria > Alphaproteobacteria > Methylobacterium)
Derived from the reference map by orthology, which does not show that the pathway is active here.
Only part of this genome's gene assignments is listed here.
Class: Metabolism > Metabolism of other amino acids

Natural products containing carbon-phosphorous bonds, so-called C-P compounds, are derivatives of phosphonate and phosphinate with substitution of alkyl group for hydrogen of phosphorus-hydrogen bonds. C-P compounds have been found in many organisms, but only protists and bacteria, mostly Actinobacteria, have biosynthetic capacity. A common reaction in the biosynthetic pathway is C-P bond forming reaction from phosphoenolpyruvate (PEP) to phosphonopyruvate (PnPy) catalyzed by PEP phosphomutase. 2-Aminoethylphosphonate (AEP) is the most abundant C-P compound in the natural world. AEP derivatives include phosphonoprotein, phosphonoglycan, and phosphonolipid. Other known C-P compounds are bioactive substances used in medicine (antibiotics) and agriculture (herbicide) such as fosfomycin, FR-33289, rhizocticin, and bialaphos.

## Reactions
  Methylphosphonate => alpha-D-Ribose 1-methylphosphonate 5-triphosphate. ATP + Methylphosphonate <=> alpha-D-Ribose 1-methylphosphonate 5-triphosphate + Adenine (R10185, EC 2.7.8.37). Catalysed by alpha-D-ribose 1-methylphosphonate 5-triphosphate synthase subunit PhnL: phnL (MMSR116_10465); alpha-D-ribose 1-methylphosphonate 5-triphosphate synthase subunit PhnH: phnH (MMSR116_10445); alpha-D-ribose 1-methylphosphonate 5-triphosphate synthase subunit PhnG: phnG (MMSR116_10440).
